L-cysteine biosynthesis in Dyella psychrodurans

Class: Amino-acid biosynthesis. Proteins placed by automatic annotation (unreviewed entries).

Sub-pathway: L-cysteine from L-serine
Step 1 of 2. Genes: DWU99_04875 (A0A370XDW5)
  succinyl-CoA + L-serine = O-succinyl-L-serine + CoA [RHEA:52820]
Step 2 of 2: cysteine synthase (EC 2.5.1.47). Genes: cysK (DWU99_13850, A0A370X256)
  O-acetyl-L-serine + hydrogen sulfide = L-cysteine + acetate [RHEA:14829]
